Organism: Vigna angularis

Inferred computationally, by protein orthology, from the curated rice pathway; names of forms and residue numbers follow that pathway's proteins.

Steps (the source gives no order; links and order are inferred where one step's product is used by another):

Step 1: Activation of CDK-activating kinase
Homologues of CAK + LOC108346043 → CAK:CycH-1
Takes place in: nucleoplasm
Where:
  Homologues of CAK = any of LR48_Vigan10g033200, LOC108323406
  CAK:CycH-1 = complex of Homologues of CAK, LOC108346043
Followed by: step 3

Step 2: Formation of partially active CDKA:CycD complex
Homologues of CDKA-1 + CycD → CDKA:CycD
Takes place in: nucleoplasm
Where:
  Homologues of CDKA-1 = any of LOC108343134, LOC108321035
  CycD = any of Homologues of CycD2-1, Homologues of CycD3-2, Homologues of CycD4-1
  Homologues of CycD2-1 = any of LOC108321381, LOC108336074
  Homologues of CycD3-2 = any of LOC108332489, LOC108337346, LOC108335218, LOC108342122, LOC108322039
  Homologues of CycD4-1 = any of LOC108330656, LOC108327970, LOC108337098, LR48_Vigan07g108500
  CDKA:CycD = complex of Homologues of CDKA-1, CycD
Followed by: step 3, step 4

Step 3: Formation of active Phospho-CDKA:CycD complex
CDKA:CycD + ATP → Phospho-CDKA:CycD + ADP
Takes place in: nucleoplasm
Enzyme or catalyst: CAK:CycH-1, cyclin-dependent protein serine/threonine kinase activity (EC 2.7.11.22)
Where:
  Phospho-CDKA:CycD = complex of CycD, Homologues of Phospho-CDKA-1
  Homologues of Phospho-CDKA-1 = any of phospho-LR48_Vigan09g174300 (LOC108343134), phospho-LR48_Vigan464s001600 (LOC108321035)
  phospho-LR48_Vigan09g174300 (LOC108343134): with phosphorylated residue
  phospho-LR48_Vigan464s001600 (LOC108321035): with phosphorylated residue

Step 4: Inactivation of CDKA:CycD complex by binding of CDK inhibitors
LOC108327948 + CDKA:CycD → CDKA:CycD:KRP
Takes place in: nucleoplasm
Where:
  CDKA:CycD:KRP = complex of LOC108327948, CDKA:CycD

Genes (17): LOC108321035, LOC108321381, LOC108322039, LOC108323406, LOC108327948, LOC108327970, LOC108330656, LOC108332489, LOC108335218, LOC108336074, LOC108337098, LOC108337346, LOC108342122, LOC108343134, LOC108346043, LR48_Vigan07g108500, LR48_Vigan10g033200

Pathway: G1 phase
Plant Reactome R-VAN-9640760

Part of: Mitosis